Cysteine biosynthesis in Methanosarcina acetivorans C2A

Genome GCF_000007345.1 (Euryarchaeota); 3 of 8 orthologous groups present.

- CysH, Phosphoadenylyl sulfate (PAPS) reductase (COG0175; EC 1.8.4.8): MA_RS15180 (WP_011022843.1, 767 aa)
  [thioredoxin]-disulfide + sulfite + adenosine 3',5'-bisphosphate + 2 H(+) = [thioredoxin]-dithiol + 3'-phosphoadenylyl sulfate
- CysE, Serine acetyltransferase (COG1045; EC 2.3.1.30): MA_RS14330 (WP_011022695.1, 140 aa), MA_RS27410 (WP_226990648.1, 158 aa), MA_RS29450 (WP_011022681.1, 320 aa)
  L-serine + acetyl-CoA = O-acetyl-L-serine + CoA
- CysK, Cysteine synthase (COG0031; EC 2.5.1.47): MA_RS14235 (WP_011022680.1, 308 aa)
  O-acetyl-L-serine + hydrogen sulfide = L-cysteine + acetate
Not found in this genome: CysN (COG2895), MET3 (COG2046), CysC (COG0529), CysJ (COG0369), CysI (COG0155)
